Organism: Triticum turgidum
Source: MapMan bin assignment (PLAZA 5.0)

Genes assigned to this bin (5):
TRITD1Av1G063510, TRITD1Bv1G068350, TRITD4Av1G055270, TRITD4Bv1G118490, TRITD5Av1G087980

MapMan bin: Protein biosynthesis > ribosome biogenesis > small ribosomal subunit (SSU) > SSU proteome > component RPS7
Identifier: 17.1.3.1.8
Parent bin: Protein biosynthesis > ribosome biogenesis > small ribosomal subunit (SSU) > SSU proteome
